L-phenylalanine degradation in Leptocoma aspasia

Class: Amino-acid degradation. Proteins placed by automatic annotation (unreviewed entries).

Sub-pathway: acetoacetate and fumarate from L-phenylalanine
Step 1 of 6: phenylalanine 4-monooxygenase (EC 1.14.16.1). Genes: Pah (LEPASP_R02372, A0A7L0UZ99)
  (6R)-L-erythro-5,6,7,8-tetrahydrobiopterin + L-phenylalanine + O2 = (4aS,6R)-4a-hydroxy-L-erythro-5,6,7,8-tetrahydrobiopterin + L-tyrosine [RHEA:20273]
Step 2 of 6: tyrosine transaminase (EC 2.6.1.5); aromatic-amino-acid transaminase (EC 2.6.1.57). Genes: Tat (LEPASP_R05294, A0A7L0VQY1)
  L-tyrosine + 2-oxoglutarate = 3-(4-hydroxyphenyl)pyruvate + L-glutamate [RHEA:15093]
Step 4 of 6: homogentisate 1,2-dioxygenase (EC 1.13.11.5). Genes: Hgd (LEPASP_R05366, A0A7L0VF12)
  homogentisate + O2 = 4-maleylacetoacetate + H(+) [RHEA:15449]
Step 5 of 6: maleylacetoacetate isomerase (EC 5.2.1.2); glutathione transferase (EC 2.5.1.18). Genes: Gstz1 (LEPASP_R04121, A0A7L0V891)
  4-maleylacetoacetate = 4-fumarylacetoacetate [RHEA:14817]
  RX + glutathione = an S-substituted glutathione + a halide anion + H(+) [RHEA:16437]
Step 6 of 6: fumarylacetoacetase (EC 3.7.1.2). Genes: Fah (LEPASP_R11904, A0A7L0VPQ8)
  4-fumarylacetoacetate + H2O = acetoacetate + fumarate + H(+) [RHEA:10244]
